Purine metabolism - Sulfitobacter faviae
KEGG pathway sfav00230
Organism: Sulfitobacter faviae (Prokaryotes > Bacteria > Alphaproteobacteria > Sulfitobacter)
Derived from the reference map by orthology, which does not show that the pathway is active here.
Class: Metabolism > Nucleotide metabolism

De novo purine biosynthesis, PRPP + glutamine => IMP (module M00048, complete in this genome):
1) 5-Phospho-alpha-D-ribose 1-diphosphate + L-Glutamine => 5-Phosphoribosylamine. 5-Phosphoribosylamine + Diphosphate + L-Glutamate <=> L-Glutamine + 5-Phospho-alpha-D-ribose 1-diphosphate + H2O (R01072, EC 2.4.2.14). Catalysed by amidophosphoribosyltransferase: purF (PL335_08870).
2) 5-Phosphoribosylamine => 5'-Phosphoribosylglycinamide. ATP + 5-Phosphoribosylamine + Glycine <=> ADP + Orthophosphate + 5'-Phosphoribosylglycinamide (R04144, EC 6.3.4.13). Catalysed by phosphoribosylamine---glycine ligase: purD (PL335_05040).
3) 5'-Phosphoribosylglycinamide => 5'-Phosphoribosyl-N-formylglycinamide. 10-Formyltetrahydrofolate + 5'-Phosphoribosylglycinamide <=> Tetrahydrofolate + 5'-Phosphoribosyl-N-formylglycinamide (R04325, EC 2.1.2.2). Catalysed by phosphoribosylglycinamide formyltransferase 1: purN (PL335_08195).
4) 5'-Phosphoribosyl-N-formylglycinamide => 2-(Formamido)-N1-(5'-phosphoribosyl)acetamidine. ATP + 5'-Phosphoribosyl-N-formylglycinamide + L-Glutamine + H2O <=> ADP + Orthophosphate + 2-(Formamido)-N1-(5'-phosphoribosyl)acetamidine + L-Glutamate (R04463, EC 6.3.5.3). Catalysed by phosphoribosylformylglycinamidine synthase subunit PurS: purS (PL335_08145); phosphoribosylformylglycinamidine synthase subunit PurQ / glutaminase: purQ (PL335_08140); phosphoribosylformylglycinamidine synthase subunit PurL: purL (PL335_08785).
5) 2-(Formamido)-N1-(5'-phosphoribosyl)acetamidine => Aminoimidazole ribotide. ATP + 2-(Formamido)-N1-(5'-phosphoribosyl)acetamidine <=> ADP + Orthophosphate + Aminoimidazole ribotide (R04208, EC 6.3.3.1). Catalysed by phosphoribosylformylglycinamidine cyclo-ligase: purM (PL335_08200).
6) Aminoimidazole ribotide => 5-Carboxyamino-1-(5-phospho-D-ribosyl)imidazole. ATP + Aminoimidazole ribotide + HCO3- <=> ADP + Orthophosphate + 5-Carboxyamino-1-(5-phospho-D-ribosyl)imidazole (R07404, EC 6.3.4.18). Catalysed by 5-(carboxyamino)imidazole ribonucleotide synthase: PL335_03320.
7) 5-Carboxyamino-1-(5-phospho-D-ribosyl)imidazole <=> 1-(5-Phospho-D-ribosyl)-5-amino-4-imidazolecarboxylate (R07405, EC 5.4.99.18). Catalysed by 5-(carboxyamino)imidazole ribonucleotide mutase: purE (PL335_03325).
8) 1-(5-Phospho-D-ribosyl)-5-amino-4-imidazolecarboxylate <=> 1-(5'-Phosphoribosyl)-5-amino-4-(N-succinocarboxamide)-imidazole. ATP + 1-(5-Phospho-D-ribosyl)-5-amino-4-imidazolecarboxylate + L-Aspartate <=> ADP + Orthophosphate + 1-(5'-Phosphoribosyl)-5-amino-4-(N-succinocarboxamide)-imidazole (R04591, EC 6.3.2.6). Catalysed by phosphoribosylaminoimidazole-succinocarboxamide synthase: PL335_08150.
9) 1-(5'-Phosphoribosyl)-5-amino-4-(N-succinocarboxamide)-imidazole <=> 1-(5'-Phosphoribosyl)-5-amino-4-imidazolecarboxamide. 1-(5'-Phosphoribosyl)-5-amino-4-(N-succinocarboxamide)-imidazole <=> Fumarate + 1-(5'-Phosphoribosyl)-5-amino-4-imidazolecarboxamide (R04559, EC 4.3.2.2). Catalysed by adenylosuccinate lyase: purB (PL335_09865).
10) 1-(5'-Phosphoribosyl)-5-amino-4-imidazolecarboxamide => 1-(5'-Phosphoribosyl)-5-formamido-4-imidazolecarboxamide. 10-Formyltetrahydrofolate + 1-(5'-Phosphoribosyl)-5-amino-4-imidazolecarboxamide <=> Tetrahydrofolate + 1-(5'-Phosphoribosyl)-5-formamido-4-imidazolecarboxamide (R04560, EC 2.1.2.3). Catalysed by phosphoribosylaminoimidazolecarboxamide formyltransferase / IMP cyclohydrolase: purH (PL335_02020).
11) 1-(5'-Phosphoribosyl)-5-formamido-4-imidazolecarboxamide <=> IMP. IMP + H2O <=> 1-(5'-Phosphoribosyl)-5-formamido-4-imidazolecarboxamide (R01127, EC 3.5.4.10). Catalysed by phosphoribosylaminoimidazolecarboxamide formyltransferase / IMP cyclohydrolase: purH.

Adenine ribonucleotide degradation, AMP => Urate (module M00958, complete in this genome):
1) AMP => IMP. Reaction R00181. No gene is listed for this step.
2) IMP => Inosine. IMP + H2O <=> Inosine + Orthophosphate (R01126, EC 3.1.3.5). Catalysed by 5'/3'-nucleotidase: surE (PL335_05865); 5'-nucleotidase / UDP-sugar diphosphatase: PL335_03625.
3) From the substrate of step 1: AMP => Adenosine. AMP + H2O <=> Adenosine + Orthophosphate (R00183, EC 3.1.3.5). Catalysed by 5'/3'-nucleotidase: surE; 5'-nucleotidase / UDP-sugar diphosphatase: PL335_03625.
4) Adenosine => Inosine. Adenosine + H2O <=> Inosine + Ammonia (R01560, EC 3.5.4.4). Catalysed by purine-nucleoside/S-methyl-5'-thioadenosine phosphorylase / adenosine deaminase: pgeF (PL335_03375).
5) Inosine <=> Hypoxanthine. Inosine + Orthophosphate <=> Hypoxanthine + alpha-D-Ribose 1-phosphate (R01863, EC 2.4.2.1). Catalysed by purine-nucleoside phosphorylase: deoD (PL335_11795); purine-nucleoside/S-methyl-5'-thioadenosine phosphorylase / adenosine deaminase: pgeF.
6) Hypoxanthine => Xanthine. Hypoxanthine + NAD+ + H2O <=> Xanthine + NADH + H+ (R01768, EC 1.17.1.4). Catalysed by xanthine dehydrogenase YagR molybdenum-binding subunit: PL335_15875; xanthine dehydrogenase YagS FAD-binding subunit: PL335_15870; xanthine dehydrogenase small subunit: xdhA (PL335_12950); xanthine dehydrogenase large subunit: xdhB (PL335_12955); xanthine dehydrogenase YagT iron-sulfur-binding subunit: PL335_15865.
7) Xanthine => Urate. Xanthine + NAD+ + H2O <=> Urate + NADH + H+ (R02103, EC 1.17.1.4). Catalysed by xanthine dehydrogenase YagR molybdenum-binding subunit: PL335_15875; xanthine dehydrogenase YagS FAD-binding subunit: PL335_15870; xanthine dehydrogenase small subunit: xdhA; xanthine dehydrogenase large subunit: xdhB; xanthine dehydrogenase YagT iron-sulfur-binding subunit: PL335_15865.

Guanine ribonucleotide biosynthesis, IMP => GDP,GTP (module M00050, complete in this genome):
1) IMP => Xanthosine 5'-phosphate. IMP + NAD+ + H2O <=> Xanthosine 5'-phosphate + NADH + H+ (R01130, EC 1.1.1.205). Catalysed by IMP dehydrogenase: guaB (PL335_07230).
2) Xanthosine 5'-phosphate => GMP. ATP + Xanthosine 5'-phosphate + Ammonia <=> AMP + Diphosphate + GMP (R01230, EC 6.3.5.2). Catalysed by GMP synthase (glutamine-hydrolysing): guaA (PL335_06920). Alternatively: ATP + Xanthosine 5'-phosphate + L-Glutamine + H2O <=> AMP + Diphosphate + GMP + L-Glutamate (R01231, EC 6.3.5.2). Catalysed by GMP synthase (glutamine-hydrolysing): guaA.
3) GMP <=> GDP. ATP + GMP <=> ADP + GDP (R00332, EC 2.7.4.8). Catalysed by guanylate kinase: gmk (PL335_07865).
4) GDP <=> GTP. ATP + GDP <=> ADP + GTP (R00330, EC 2.7.4.6). Catalysed by nucleoside-diphosphate kinase: ndk (PL335_08235).

Adenine ribonucleotide biosynthesis, IMP => ADP,ATP (module M00049, complete in this genome):
1) IMP => N6-(1,2-Dicarboxyethyl)-AMP. GTP + IMP + L-Aspartate <=> GDP + Orthophosphate + N6-(1,2-Dicarboxyethyl)-AMP (R01135, EC 6.3.4.4). Catalysed by adenylosuccinate synthase: PL335_04755.
2) N6-(1,2-Dicarboxyethyl)-AMP => AMP. N6-(1,2-Dicarboxyethyl)-AMP <=> Fumarate + AMP (R01083, EC 4.3.2.2). Catalysed by adenylosuccinate lyase: purB.
3) AMP <=> ADP. ATP + AMP <=> 2 ADP (R00127, EC 2.7.4.3). Catalysed by adenylate kinase: PL335_02535.
4) ADP <=> ATP. ATP + NDP <=> ADP + Nucleoside triphosphate (R00331, EC 2.7.4.6). Catalysed by nucleoside-diphosphate kinase: ndk.

Guanine ribonucleotide degradation, GMP => Urate (module M00959, complete in this genome):
1) GMP => Guanosine. GMP + H2O <=> Guanosine + Orthophosphate (R01227, EC 3.1.3.5). Catalysed by 5'/3'-nucleotidase: surE; 5'-nucleotidase / UDP-sugar diphosphatase: PL335_03625.
2) Guanosine <=> Guanine. Guanosine + Orthophosphate <=> Guanine + alpha-D-Ribose 1-phosphate (R02147, EC 2.4.2.1). Catalysed by purine-nucleoside phosphorylase: deoD; purine-nucleoside/S-methyl-5'-thioadenosine phosphorylase / adenosine deaminase: pgeF.
3) Guanine => Xanthine. Guanine + H2O <=> Xanthine + Ammonia (R01676, EC 3.5.4.3). Catalysed by guanine deaminase: guaD (PL335_04275).
4) Xanthine => Urate. Reaction R02103 (PL335_15875, PL335_15870, xdhA, xdhB, PL335_15865), as in step 7 of module M00958.

Deoxyribonucleotide biosynthesis, ADP/GDP/CDP/UDP => dATP/dGTP/dCTP/dUTP (module M00053, partly present):
1) ADP => dADP. dADP + Thioredoxin disulfide + H2O <=> Thioredoxin + ADP (R02017, EC 1.17.4.1). Catalysed by ribonucleoside-diphosphate reductase alpha chain: PL335_08615, PL335_12870.
2) dADP <=> dATP. ATP + dADP <=> ADP + dATP (R01137, EC 2.7.4.6). Catalysed by nucleoside-diphosphate kinase: ndk.
3) New starting compound: GDP => dGDP. dGDP + Thioredoxin disulfide + H2O <=> GDP + Thioredoxin (R02019, EC 1.17.4.1). Catalysed by ribonucleoside-diphosphate reductase alpha chain: PL335_08615, PL335_12870.
4) dGDP <=> dGTP. ATP + dGDP <=> ADP + dGTP (R01857, EC 2.7.4.6). Catalysed by nucleoside-diphosphate kinase: ndk.
5) New starting compound: CDP => dCDP. dCDP + Thioredoxin disulfide + H2O <=> Thioredoxin + CDP (R02024, EC 1.17.4.1). Catalysed by ribonucleoside-diphosphate reductase alpha chain: PL335_08615, PL335_12870.
6) dCDP => dCTP. ATP + dCDP <=> ADP + dCTP (R02326, EC 2.7.4.6). Catalysed by nucleoside-diphosphate kinase: ndk.
7) New starting compound: UDP => dUDP. dUDP + Thioredoxin disulfide + H2O <=> Thioredoxin + UDP (R02018, EC 1.17.4.1). Catalysed by ribonucleoside-diphosphate reductase alpha chain: PL335_08615, PL335_12870.
8) dUDP => dUTP. ATP + dUDP <=> ADP + dUTP (R02331, EC 2.7.4.6). Catalysed by nucleoside-diphosphate kinase: ndk.

Further reactions:
  5-Hydroxyisourate => 5-Hydroxy-2-oxo-4-ureido-2,5-dihydro-1H-imidazole-5-carboxylate. 5-Hydroxyisourate + H2O <=> 5-Hydroxy-2-oxo-4-ureido-2,5-dihydro-1H-imidazole-5-carboxylate (R06601, EC 3.5.2.17). Catalysed by 5-hydroxyisourate hydrolase: uraH (PL335_07590), uraH (PL335_16955).
  (S)-Allantoin <=> Allantoate. (S)-Allantoin + H2O <=> Allantoate (R02425, EC 3.5.2.5). Catalysed by allantoinase: puuE (PL335_07585), puuE (PL335_16950).
  D-Ribose 5-phosphate => 5-Phospho-alpha-D-ribose 1-diphosphate. ATP + D-Ribose 5-phosphate <=> AMP + 5-Phospho-alpha-D-ribose 1-diphosphate (R01049, EC 2.7.6.1). Catalysed by ribose-phosphate pyrophosphokinase: PL335_03220.
  1-(5'-Phosphoribosyl)-5-amino-4-imidazolecarboxamide <=> 5-Amino-4-imidazolecarboxyamide. 1-(5'-Phosphoribosyl)-5-amino-4-imidazolecarboxamide + Diphosphate <=> 5-Amino-4-imidazolecarboxyamide + 5-Phospho-alpha-D-ribose 1-diphosphate (R04378, EC 2.4.2.7). Catalysed by adenine phosphoribosyltransferase: PL335_04005.
  AMP => Adenine. AMP + H2O <=> Adenine + D-Ribose 5-phosphate (R00182, EC 3.2.2.4). Catalysed by AMP nucleosidase: PL335_01105.
  Adenine => Hypoxanthine. Adenine + H2O <=> Hypoxanthine + Ammonia (R01244, EC 3.5.4.2). Catalysed by adenine deaminase: ade (PL335_01110).
  Hypoxanthine => IMP. IMP + Diphosphate <=> Hypoxanthine + 5-Phospho-alpha-D-ribose 1-diphosphate (R01132, EC 2.4.2.8). Catalysed by hypoxanthine phosphoribosyltransferase: hpt (PL335_06975).
  Adenine <=> Deoxyadenosine. Deoxyadenosine + Orthophosphate <=> Adenine + 2-Deoxy-D-ribose 1-phosphate (R02557, EC 2.4.2.1). Catalysed by purine-nucleoside phosphorylase: deoD.
  dAMP <=> dADP. ATP + dAMP <=> ADP + dADP (R01547, EC 2.7.4.3). Catalysed by adenylate kinase: PL335_02535.
  dAMP <=> Deoxyadenosine. dAMP + H2O <=> Deoxyadenosine + Orthophosphate (R02088, EC 3.1.3.5, 3.1.3.89). Catalysed by 5'/3'-nucleotidase: surE; 5'-nucleotidase: PL335_00490; 5'-nucleotidase / UDP-sugar diphosphatase: PL335_03625.
  Deoxyinosine <=> Hypoxanthine. Deoxyinosine + Orthophosphate <=> Hypoxanthine + 2-Deoxy-D-ribose 1-phosphate (R02748, EC 2.4.2.1). Catalysed by purine-nucleoside phosphorylase: deoD.
  AMP <=> Adenine. AMP + Diphosphate <=> Adenine + 5-Phospho-alpha-D-ribose 1-diphosphate (R00190, EC 2.4.2.7). Catalysed by adenine phosphoribosyltransferase: PL335_04005.
  Adenosine <=> Adenine. Adenosine + Orthophosphate <=> Adenine + alpha-D-Ribose 1-phosphate (R01561, EC 2.4.2.1). Catalysed by purine-nucleoside phosphorylase: deoD; purine-nucleoside/S-methyl-5'-thioadenosine phosphorylase / adenosine deaminase: pgeF.
  Xanthine => Xanthosine 5'-phosphate. Xanthosine 5'-phosphate + Diphosphate <=> Xanthine + 5-Phospho-alpha-D-ribose 1-diphosphate (R02142, EC 2.4.2.22, 2.4.2.8). Catalysed by hypoxanthine phosphoribosyltransferase: hpt; xanthine phosphoribosyltransferase: gpt (PL335_08645).
  Xanthosine 5'-phosphate => Xanthosine. Xanthosine 5'-phosphate + H2O <=> Xanthosine + Orthophosphate (R02719, EC 3.1.3.5). Catalysed by 5'/3'-nucleotidase: surE; 5'-nucleotidase / UDP-sugar diphosphatase: PL335_03625.
  Xanthosine <=> Xanthine. Xanthosine + Orthophosphate <=> Xanthine + alpha-D-Ribose 1-phosphate (R02297, EC 2.4.2.1). Catalysed by purine-nucleoside phosphorylase: deoD.
  (S)-Allantoin <=> (R)(-)-Allantoin (R03925, EC 5.1.99.3). Catalysed by allantoin racemase: PL335_13470.
  (S)-Ureidoglycine => (S)-Ureidoglycolate. (S)-Ureidoglycine + H2O <=> (S)-Ureidoglycolate + Ammonia (R05554, EC 3.5.3.26). Catalysed by (S)-ureidoglycine aminohydrolase: PL335_07570, PL335_16900.
  (S)-Ureidoglycolate <=> Urea + Glyoxylate. (S)-Ureidoglycolate <=> Glyoxylate + Urea (R00776, EC 4.3.2.3). Catalysed by ureidoglycolate lyase: PL335_07580, PL335_16945.
  Urea => HCO3- + Ammonia. Urea + 2 H2O <=> HCO3- + 2 Ammonia (R13420, EC 3.5.1.5). Catalysed by urease subunit alpha: ureC (PL335_15685); urease subunit beta: PL335_15690; urease subunit gamma: PL335_15700.
  ATP => AMP. ATP + H2O <=> AMP + Diphosphate (R00087, EC 3.6.1.9). Catalysed by nucleoside triphosphate diphosphatase: mazG (PL335_08340).
  3',5'-Cyclic AMP => AMP. 3',5'-Cyclic AMP + H2O <=> AMP (R00191, EC 3.1.4.53). Catalysed by 3',5'-cyclic-AMP phosphodiesterase: PL335_15470.
  Guanine => GMP. GMP + Diphosphate <=> Guanine + 5-Phospho-alpha-D-ribose 1-diphosphate (R01229, EC 2.4.2.22, 2.4.2.8). Catalysed by hypoxanthine phosphoribosyltransferase: hpt; xanthine phosphoribosyltransferase: gpt.
  dGTP => dGMP. dGTP + H2O <=> dGMP + Diphosphate (R01855, EC 3.6.1.-). Catalysed by XTP/dITP diphosphohydrolase: rdgB (PL335_00330).
  dGMP <=> Deoxyguanosine. dGMP + H2O <=> Deoxyguanosine + Orthophosphate (R01968, EC 3.1.3.5, 3.1.3.89). Catalysed by 5'/3'-nucleotidase: surE; 5'-nucleotidase: PL335_00490; 5'-nucleotidase / UDP-sugar diphosphatase: PL335_03625.
  dGMP <=> dGDP. ATP + dGMP <=> ADP + dGDP (R02090, EC 2.7.4.8). Catalysed by guanylate kinase: gmk.
  N6-Succino-2-amino-2'-deoxyadenylate => dZMP. N6-Succino-2-amino-2'-deoxyadenylate <=> dZMP + Fumarate (R12851, EC 4.3.2.2). Catalysed by adenylosuccinate lyase: purB.
  dZMP => dZDP. dZMP + ATP <=> dZDP + ADP (R12852, EC 2.7.4.8). Catalysed by guanylate kinase: gmk.
  dZDP => dZTP. dZDP + ATP <=> dZTP + ADP (R12853, EC 2.7.4.6). Catalysed by nucleoside-diphosphate kinase: ndk.
  Deoxyguanosine <=> Guanine. Deoxyguanosine + Orthophosphate <=> Guanine + 2-Deoxy-D-ribose 1-phosphate (R01969, EC 2.4.2.1). Catalysed by purine-nucleoside phosphorylase: deoD.
  dGTP => Deoxyguanosine. dGTP + H2O <=> Deoxyguanosine + Triphosphate (R01856, EC 3.1.5.1). Catalysed by dGTPase: PL335_08515.
  GTP => GMP. GTP + H2O <=> GMP + Diphosphate (R00426, EC 3.6.1.9). Catalysed by nucleoside triphosphate diphosphatase: mazG.
  GTP => Guanosine 3'-diphosphate 5'-triphosphate. ATP + GTP <=> AMP + Guanosine 3'-diphosphate 5'-triphosphate (R00429, EC 2.7.6.5). Catalysed by GTP diphosphokinase / guanosine-3',5'-bis(diphosphate) 3'-diphosphatase: PL335_14745.
  Guanosine 3'-diphosphate 5'-triphosphate <=> Guanosine 3',5'-bis(diphosphate). Guanosine 3'-diphosphate 5'-triphosphate + H2O <=> Guanosine 3',5'-bis(diphosphate) + Orthophosphate (R03409, EC 3.6.1.11, 3.6.1.40). Catalysed by exopolyphosphatase / guanosine-5'-triphosphate,3'-diphosphate pyrophosphatase: PL335_04435, PL335_07555.
  Guanosine 3',5'-bis(diphosphate) <=> GDP. Guanosine 3',5'-bis(diphosphate) + H2O <=> GDP + Diphosphate (R00336, EC 3.1.7.2). Catalysed by GTP diphosphokinase / guanosine-3',5'-bis(diphosphate) 3'-diphosphatase: PL335_14745.
  IDP <=> ITP. ATP + IDP <=> ADP + ITP (R00722, EC 2.7.4.6). Catalysed by nucleoside-diphosphate kinase: ndk.
  ITP => IMP. ITP + H2O <=> IMP + Diphosphate (R00720, EC 3.6.1.66). Catalysed by XTP/dITP diphosphohydrolase: rdgB; nucleoside triphosphate diphosphatase: mazG.
  ADP-ribose => D-Ribose 5-phosphate. ADP-ribose + H2O <=> AMP + D-Ribose 5-phosphate (R01054, EC 3.6.1.13, 3.6.1.-). Catalysed by ADP-ribose diphosphatase: PL335_07995.
  alpha-D-Ribose 1-phosphate <=> D-Ribose 5-phosphate (R01057, EC 5.4.2.2, 5.4.2.7). Catalysed by phosphopentomutase: PL335_03510; phosphomannomutase / phosphoglucomutase: PL335_11015.
  XTP => Xanthosine 5'-phosphate. XTP + H2O <=> Xanthosine 5'-phosphate + Diphosphate (R02720, EC 3.6.1.66). Catalysed by XTP/dITP diphosphohydrolase: rdgB.
  dIDP <=> dITP. ATP + dIDP <=> ADP + dITP (R03530, EC 2.7.4.6). Catalysed by nucleoside-diphosphate kinase: ndk.
  dITP => 2'-Deoxyinosine 5'-phosphate. dITP + H2O <=> 2'-Deoxyinosine 5'-phosphate + Diphosphate (R03531, EC 3.6.1.66). Catalysed by XTP/dITP diphosphohydrolase: rdgB.
  2',3'-Cyclic AMP => 3'-AMP. 2',3'-Cyclic AMP + H2O <=> 3'-AMP (R03537, EC 3.1.4.16). Catalysed by 2',3'-cyclic-nucleotide 2'-phosphodiesterase / 3'-nucleotidase: PL335_09250, PL335_14435; 2',3'-cyclic-nucleotide 2'-phosphodiesterase: PL335_04290.
  3'-AMP => Adenosine. 3'-AMP + H2O <=> Adenosine + Orthophosphate (R01562, EC 3.1.3.6). Catalysed by 2',3'-cyclic-nucleotide 2'-phosphodiesterase / 3'-nucleotidase: PL335_09250, PL335_14435; 5'/3'-nucleotidase: surE.
  2',3'-Cyclic GMP => Guanosine 3'-phosphate. 2',3'-Cyclic GMP + H2O <=> Guanosine 3'-phosphate (R05135, EC 3.1.4.16). Catalysed by 2',3'-cyclic-nucleotide 2'-phosphodiesterase / 3'-nucleotidase: PL335_09250, PL335_14435; 2',3'-cyclic-nucleotide 2'-phosphodiesterase: PL335_04290.
  Guanosine 3'-phosphate => Guanosine. Guanosine 3'-phosphate + H2O <=> Guanosine + Orthophosphate (R02148, EC 3.1.3.6). Catalysed by 2',3'-cyclic-nucleotide 2'-phosphodiesterase / 3'-nucleotidase: PL335_09250, PL335_14435; 5'/3'-nucleotidase: surE.
  Sulfate => Adenylyl sulfate. ATP + Sulfate <=> Diphosphate + Adenylyl sulfate (R00529, EC 2.7.7.4). Catalysed by sulfate adenylyltransferase: PL335_03350.

Modules complete in this genome:
  De novo purine biosynthesis, PRPP + glutamine => IMP (M00048)
  Adenine ribonucleotide biosynthesis, IMP => ADP,ATP (M00049)
  Guanine ribonucleotide biosynthesis, IMP => GDP,GTP (M00050)
  PRPP biosynthesis, ribose-5P => PRPP (M00005)
  Guanine ribonucleotide degradation, GMP => Urate (M00959)
  Adenine ribonucleotide degradation, AMP => Urate (M00958)
